Cysteine and methionine metabolism - Sardina pilchardus (sardine)
KEGG pathway spil00270
Organism: Sardina pilchardus (sardine) (Eukaryotes > Animals > Fishes > other Teleostei)
Projected from a reference pathway through KEGG orthologs, so not all of it need apply to this organism.
Class: Metabolism > Amino acid metabolism

Cysteine and methionine are sulfur-containing amino acids. Cysteine is synthesized from serine through different pathways in different organism groups. In bacteria and plants, cysteine is converted from serine (via acetylserine) by transfer of hydrogen sulfide. In animals, methionine-derived homocysteine is used as sulfur source and its condensation product with serine (cystathionine) is converted to cysteine. Cysteine is metabolized to pyruvate in multiple routes. Methionine is an essential amino acid, which animals cannot synthesize. In bacteria and plants, methionine is synthesized from aspartate. S-Adenosylmethionine (SAM), synthesized from methionine and ATP, is a methyl group donor in many important transfer reactions including DNA methylation for regulation of gene expression. SAM may also be used to regenerate methionine in the methionine salvage pathway.

Methionine salvage pathway (module M00034, complete in this genome):
1. L-Methionine => S-Adenosyl-L-methionine. Orthophosphate + Diphosphate + S-Adenosyl-L-methionine <=> ATP + L-Methionine + H2O (R00177, EC 2.5.1.6). Catalysed by S-adenosylmethionine synthetase: mat2aa (134060029), mat1a (134064517), 134070123, mat2b (134080365), mat2ab (134089229), mat2al (134101432).
2. S-Adenosyl-L-methionine => S-Adenosylmethioninamine. S-Adenosyl-L-methionine + H+ <=> S-Adenosylmethioninamine + CO2 (R00178, EC 4.1.1.50). Catalysed by S-adenosylmethionine decarboxylase: amd1 (134097266).
3. S-Adenosylmethioninamine => 5'-Methylthioadenosine. S-Adenosylmethioninamine + Putrescine <=> 5'-Methylthioadenosine + Spermidine (R01920, EC 2.5.1.16). Catalysed by spermidine synthase: srm (134087883).
4. 5'-Methylthioadenosine => 5-Methylthio-D-ribose. Reaction R01401. No gene is listed for this step.
5. 5-Methylthio-D-ribose => S-Methyl-5-thio-D-ribose 1-phosphate. Reaction R04143. No gene is listed for this step.
Alternative to steps 4-5: 5'-Methylthioadenosine => S-Methyl-5-thio-D-ribose 1-phosphate. 5'-Methylthioadenosine + Orthophosphate <=> Adenine + S-Methyl-5-thio-D-ribose 1-phosphate (R01402, EC 2.4.2.28). Catalysed by 5'-methylthioadenosine phosphorylase: mtap (134075153); purine-nucleoside/S-methyl-5'-thioadenosine phosphorylase / adenosine deaminase: lacc1 (134078082).
6. S-Methyl-5-thio-D-ribose 1-phosphate <=> S-Methyl-5-thio-D-ribulose 1-phosphate (R04420, EC 5.3.1.23). Catalysed by methylthioribose-1-phosphate isomerase: mri1 (134083154).
7. S-Methyl-5-thio-D-ribulose 1-phosphate => 2,3-Diketo-5-methylthiopentyl-1-phosphate. S-Methyl-5-thio-D-ribulose 1-phosphate <=> 2,3-Diketo-5-methylthiopentyl-1-phosphate + H2O (R07392, EC 4.2.1.109). Catalysed by methylthioribulose-1-phosphate dehydratase: apip (134095954).
8. 2,3-Diketo-5-methylthiopentyl-1-phosphate => 2-Hydroxy-3-keto-5-methylthiopentenyl-1-phosphate. Reaction R07393. No gene is listed for this step.
9. 2-Hydroxy-3-keto-5-methylthiopentenyl-1-phosphate => 1,2-Dihydroxy-5-(methylthio)pent-1-en-3-one. Reaction R07394. No gene is listed for this step.
Alternative to steps 8-9: 2,3-Diketo-5-methylthiopentyl-1-phosphate => 1,2-Dihydroxy-5-(methylthio)pent-1-en-3-one. 2,3-Diketo-5-methylthiopentyl-1-phosphate + H2O <=> 1,2-Dihydroxy-5-(methylthio)pent-1-en-3-one + Orthophosphate (R07395, EC 3.1.3.77). Catalysed by enolase-phosphatase E1: enoph1 (134100307).
10. 1,2-Dihydroxy-5-(methylthio)pent-1-en-3-one => 4-Methylthio-2-oxobutanoic acid. 1,2-Dihydroxy-5-(methylthio)pent-1-en-3-one + Oxygen <=> 4-Methylthio-2-oxobutanoic acid + Formate (R07364, EC 1.13.11.54). Catalysed by 1,2-dihydroxy-3-keto-5-methylthiopentene dioxygenase: adi1 (134067657).
11. 4-Methylthio-2-oxobutanoic acid => L-Methionine. 4-Methylthio-2-oxobutanoic acid + L-Glutamate <=> L-Methionine + 2-Oxoglutarate (R07396, EC 2.6.1.5). Catalysed by tyrosine aminotransferase: tat (134094145).

Methionine degradation (module M00035, complete in this genome):
1. L-Methionine => S-Adenosyl-L-methionine. Reaction R00177 (mat2aa, mat1a, 134070123, mat2b, mat2ab, mat2al), as in step 1 of module M00034.
2. S-Adenosyl-L-methionine => S-Adenosyl-L-homocysteine. S-Adenosyl-L-methionine + DNA cytosine <=> S-Adenosyl-L-homocysteine + 5-Methylcytosine in DNA (R04858, EC 2.1.1.37). Catalysed by DNA (cytosine-5)-methyltransferase 1: dnmt1 (134077311); DNA (cytosine-5)-methyltransferase 3: 134067462, 134097799.
3. S-Adenosyl-L-homocysteine => L-Homocysteine. S-Adenosyl-L-homocysteine + H2O <=> Adenosine + L-Homocysteine (R00192, EC 3.13.2.1). Catalysed by adenosylhomocysteinase: ahcyl2b (134061962), ahcyl1 (134087159), ahcy (134092434), 134094217.
4. L-Serine + L-Homocysteine => L-Cystathionine. L-Serine + L-Homocysteine <=> L-Cystathionine + H2O (R01290, EC 4.2.1.22). Catalysed by cystathionine beta-synthase: cbsa (134071161), cbsb (134078617).

Further reactions:
L-Cystathionine => L-Homocysteine. L-Cystathionine + H2O <=> L-Homocysteine + Ammonia + Pyruvate (R01286, EC 4.4.1.13). Catalysed by kynurenine---oxoglutarate transaminase / cysteine-S-conjugate beta-lyase / glutamine---phenylpyruvate transaminase: kyat1 (134101001), 134102231.
L-Homocysteine => L-Methionine. 5-Methyltetrahydrofolate + L-Homocysteine <=> Tetrahydrofolate + L-Methionine (R00946, EC 2.1.1.13). Catalysed by 5-methyltetrahydrofolate--homocysteine methyltransferase: mtr (134070688).
L-Cystathionine <=> L-Cysteine. L-Cystathionine + H2O <=> L-Cysteine + Ammonia + 2-Oxobutanoate (R01001, EC 4.4.1.1). Catalysed by cystathionine gamma-lyase: 134102836.
4-Methylthio-2-oxobutanoic acid => L-Methionine. L-Methionine + H2O + Oxygen <=> 4-Methylthio-2-oxobutanoic acid + Ammonia + Hydrogen peroxide (R00648, EC 1.4.3.2). Catalysed by L-amino-acid oxidase: il4i1 (134065634), 134102447.
S-Adenosyl-L-methionine => S-Adenosyl-L-homocysteine. S-Adenosyl-L-methionine + Glycine <=> S-Adenosyl-L-homocysteine + Sarcosine (R00367, EC 2.1.1.20). Catalysed by glycine N-methyltransferase: gnmt (134067277).
S-Adenosylmethioninamine => 5'-Methylthioadenosine. S-Adenosylmethioninamine + Spermidine <=> 5'-Methylthioadenosine + Spermine (R02869, EC 2.5.1.22). Catalysed by spermine synthase: sms (134080690).
1,2-Dihydroxy-5-(methylthio)pent-1-en-3-one => 3-(Methylthio)propanoate. 1,2-Dihydroxy-5-(methylthio)pent-1-en-3-one + Oxygen <=> 3-(Methylthio)propanoate + Formate + CO (R07363, EC 1.13.11.53). Catalysed by 1,2-dihydroxy-3-keto-5-methylthiopentene dioxygenase: adi1.
L-Homocysteine => L-Methionine. Betaine + L-Homocysteine <=> N,N-Dimethylglycine + L-Methionine (R02821, EC 2.1.1.5). Catalysed by betaine-homocysteine S-methyltransferase: 134088775.
L-Homocysteine => L-Methionine. S-Methyl-L-methionine + L-Homocysteine <=> 2 L-Methionine (R11063, EC 2.1.1.10). Catalysed by homocysteine S-methyltransferase: zgc:172121 (134102138).
2-Oxobutanoate <=> (S)-2-Aminobutanoate. (S)-2-Aminobutanoate + 2-Oxoglutarate <=> 2-Oxobutanoate + L-Glutamate (R10991, EC 2.6.1.42). Catalysed by branched-chain amino acid aminotransferase: bcat1 (134062208), bcat2 (134076604).
(S)-2-Aminobutanoate => gamma-L-Glutamyl-L-2-aminobutyrate. ATP + L-Glutamate + (S)-2-Aminobutanoate <=> ADP + Orthophosphate + gamma-L-Glutamyl-L-2-aminobutyrate (R10993, EC 6.3.2.2). Catalysed by glutamate---cysteine ligase catalytic subunit: gclc (134063489); glutamate---cysteine ligase regulatory subunit: gclm (134102288).
gamma-L-Glutamyl-L-2-aminobutyrate => Ophthalmate. ATP + gamma-L-Glutamyl-L-2-aminobutyrate + Glycine <=> ADP + Orthophosphate + Ophthalmate (R10994, EC 6.3.2.3). Catalysed by glutathione synthase: gss (134087276).
2-Oxobutanoate <=> (S)-2-Aminobutanoate. L-Alanine + 2-Oxobutanoate <=> Pyruvate + (S)-2-Aminobutanoate (R10992, EC 2.6.1.44). Catalysed by alanine-glyoxylate transaminase / (R)-3-amino-2-methylpropionate-pyruvate transaminase: agxt2 (134100508).
L-Cysteine <=> Pyruvate. L-Cysteine + H2O <=> Hydrogen sulfide + Pyruvate + Ammonia (R00782, EC 4.4.1.1, 4.4.1.13). Catalysed by kynurenine---oxoglutarate transaminase / cysteine-S-conjugate beta-lyase / glutamine---phenylpyruvate transaminase: kyat1, 134102231; cystathionine gamma-lyase: 134102836.
L-Cysteine => 3-Sulfino-L-alanine. L-Cysteine + Oxygen <=> 3-Sulfino-L-alanine (R00893, EC 1.13.11.20). Catalysed by cysteine dioxygenase: cdo1 (134089295).
3-Sulfino-L-alanine => 3-Sulfinylpyruvate. 3-Sulfino-L-alanine + 2-Oxoglutarate <=> 3-Sulfinylpyruvate + L-Glutamate (R02619, EC 2.6.1.1). Catalysed by aspartate aminotransferase, cytoplasmic: got1 (134063896), got1l1 (134088592); aspartate aminotransferase, mitochondrial: got2b (134069298), got2a (134094290).
L-Cysteine <=> Mercaptopyruvate. L-Cysteine + 2-Oxoglutarate <=> Mercaptopyruvate + L-Glutamate (R00895, EC 2.6.1.3). Catalysed by cysteine transaminase: cisd1 (134064004), zgc:110843 (134095773).
Mercaptopyruvate => 3-Mercaptolactate. 3-Mercaptolactate + NAD+ <=> Mercaptopyruvate + NADH + H+ (R03104, EC 1.1.1.27). Catalysed by L-lactate dehydrogenase: ldhba (134061956), ldhbb (134093676), ldha (134094122).
Mercaptopyruvate => Pyruvate. Mercaptopyruvate + Thioredoxin <=> Hydrogen sulfide + Pyruvate + Thioredoxin disulfide (R03105, EC 2.8.1.2). Catalysed by thiosulfate/3-mercaptopyruvate sulfurtransferase: mpst (134076496), 134093844.
L-Cysteine <=> Mercaptopyruvate. L-Cysteine + 2-Oxoglutarate <=> Mercaptopyruvate + Glutamate (R00896, EC 2.6.1.1). Catalysed by aspartate aminotransferase, cytoplasmic: got1, got1l1; aspartate aminotransferase, mitochondrial: got2b, got2a.
L-Cysteate <=> 3-Sulfopyruvate. L-Cysteate + 2-Oxoglutarate <=> 3-Sulfopyruvate + L-Glutamate (R02433, EC 2.6.1.1). Catalysed by aspartate aminotransferase, cytoplasmic: got1, got1l1; aspartate aminotransferase, mitochondrial: got2b, got2a.
L-Cystine => Thiocysteine. L-Cystine + H2O <=> Pyruvate + Ammonia + Thiocysteine (R02408, EC 4.4.1.1, 4.4.1.13). Catalysed by kynurenine---oxoglutarate transaminase / cysteine-S-conjugate beta-lyase / glutamine---phenylpyruvate transaminase: kyat1, 134102231; cystathionine gamma-lyase: 134102836.
L-Serine => Dehydroalanine. L-Serine <=> Dehydroalanine + H2O (R00590, EC 4.3.1.17). Catalysed by L-serine/L-threonine ammonia-lyase: 134059963, sdsl (134067426).
O-Phospho-L-serine <=> 3-Phosphonooxypyruvate. O-Phospho-L-serine + 2-Oxoglutarate <=> 3-Phosphonooxypyruvate + L-Glutamate (R04173, EC 2.6.1.52). Catalysed by phosphoserine aminotransferase: psat1 (134089656).
3-Phosphonooxypyruvate <=> 3-Phospho-D-glycerate. 3-Phospho-D-glycerate + NAD+ <=> 3-Phosphonooxypyruvate + NADH + H+ (R01513, EC 1.1.1.95). Catalysed by D-3-phosphoglycerate dehydrogenase / 2-oxoglutarate reductase: phgdh (134078767).
(2R)-3-Sulfolactate <=> 3-Sulfopyruvate. (2R)-3-Sulfolactate + NAD+ <=> 3-Sulfopyruvate + NADH + H+ (R07136, EC 1.1.1.37). Catalysed by malate dehydrogenase: mdh1ab (134064331), mdh1aa (134088231); malate dehydrogenase: mdh2 (134080653).

Modules complete in this genome:
Methionine degradation (M00035)
Methionine salvage pathway (M00034)
Cysteine biosynthesis, homocysteine + serine => cysteine (M00338)
